Organism: Asticcacaulis excentricus CB 48. Proteins placed by automatic annotation (unreviewed entries).

Member: 4-hydroxybenzoate polyprenyltransferase (EC 2.5.1.39). Genes: ubiA (Astex_1587, E8RQF1)
  all-trans-octaprenyl diphosphate + 4-hydroxybenzoate = 4-hydroxy-3-(all-trans-octaprenyl)benzoate + diphosphate [RHEA:27782]
Member: 2-methoxy-6-polyprenyl-1,4-benzoquinol methylase (EC 2.1.1.201); demethylmenaquinone methyltransferase (EC 2.1.1.163). Genes: ubiE (Astex_0067, E8RNE0)
  a 2-methoxy-6-(all-trans-polyprenyl)benzene-1,4-diol + S-adenosyl-L-methionine = a 5-methoxy-2-methyl-3-(all-trans-polyprenyl)benzene-1,4-diol + S-adenosyl-L-homocysteine + H(+) [RHEA:28286]
  a 2-demethylmenaquinol + S-adenosyl-L-methionine = a menaquinol + S-adenosyl-L-homocysteine + H(+) [RHEA:42640]
Member: 3-demethylubiquinol 3-O-methyltransferase (EC 2.1.1.64); 2-polyprenyl-6-hydroxyphenol methylase (EC 2.1.1.222). Genes: ubiG (Astex_3245, E8RTQ9)
  a 3-demethylubiquinol + S-adenosyl-L-methionine = a ubiquinol + S-adenosyl-L-homocysteine + H(+) [RHEA:44380]
  a 3-(all-trans-polyprenyl)benzene-1,2-diol + S-adenosyl-L-methionine = a 2-methoxy-6-(all-trans-polyprenyl)phenol + S-adenosyl-L-homocysteine + H(+) [RHEA:31411]
Member: 3-demethoxyubiquinol 3-hydroxylase (EC 1.14.99.60). Genes: coq7 (Astex_0978, E8RLP2)
  a 5-methoxy-2-methyl-3-(all-trans-polyprenyl)benzene-1,4-diol + AH2 + O2 = a 3-demethylubiquinol + A + H2O [RHEA:50908]
Other members. Genes: Astex_2313 (E8RMT6), Astex_0066 (E8RND9)

Pathway: ubiquinone biosynthesis (cofactor biosynthesis) in Asticcacaulis excentricus CB 48.
